Enterobacter asburiae BP16m1

Carbohydrate-active enzymes of this genome, by CAZy family (locus or protein name [GenBank protein]).
Taxonomy ID: 61645
Lineage: cellular organisms; Bacteria; Pseudomonadati; Pseudomonadota; Gammaproteobacteria; Enterobacterales; Enterobacteriaceae; Enterobacter; Enterobacter cloacae complex
Glycoside Hydrolases (GH) in 70 proteins; GlycosylTransferases (GT) in 47 proteins; Carbohydrate Esterases (CE) in 7 proteins; Carbohydrate-Binding Modules (CBM) in 11 proteins

GH1 (6): QOM24_00240 [WKE09277.1]; QOM24_08195 [WKE10720.1]; QOM24_18150 [WKE07982.1]; QOM24_20400 (BglA) [WKE08390.1]; QOM24_19580 [WKE08242.1]; QOM24_16655 (AscB) [WKE07703.1]
GH2 (3): QOM24_25255 (UidA) [WKE11849.1]; QOM24_06295 [WKE10385.1]; QOM24_13250 [WKE07071.1]
GH3 (3): QOM24_10335 (NagZ) [WKE11620.1]; QOM24_10995 [WKE11244.1]; QOM24_16615 (BglX) [WKE07695.1]
GH4 (3): QOM24_00100 [WKE09250.1]; QOM24_10775 [WKE11204.1]; QOM24_18365 [WKE08023.1]
GH5 (1): QOM24_03945 [WKE09952.1]
GH8 (1): QOM24_23945 (BcsZ) [WKE11741.1]
GH13 (6): QOM24_00800 [WKE09383.1]; QOM24_15755 (AmyA) [WKE11664.1]; QOM24_03770 (TreC) [WKE09921.1]; QOM24_14075 [WKE07227.1]; QOM24_12685 [WKE06969.1]; QOM24_13155 (TreY) [WKE07052.1]
GH18 (1): QOM24_10615 [WKE11173.1]
GH19 (2): QOM24_10115 [WKE11079.1]; QOM24_08945 [WKE10866.1]
GH20 (1): QOM24_03790 [WKE09924.1]
GH23 (5): QOM24_04505 (SltY) [WKE10055.1]; QOM24_20635 (MltC) [WKE11706.1]; QOM24_18500 (MltF) [WKE08050.1]; QOM24_18910 [WKE08122.1]; QOM24_14865 (EmtA) [WKE07376.1]
GH23+CBM50+CBM50 (1): QOM24_05480 (MltD) [WKE10234.1]
GH24 (6): QOM24_01535 [WKE09515.1]; QOM24_25515 [WKE11762.1]; QOM24_19020 [WKE08141.1]; QOM24_17435 [WKE07856.1]; QOM24_21800 [WKE08633.1]; QOM24_21580 [WKE08593.1]
GH31 (2): QOM24_00440 (YicI) [WKE09315.1]; QOM24_08220 [WKE10725.1]
GH32 (1): QOM24_13310 [WKE07082.1]
GH36 (1): QOM24_22140 [WKE08697.1]
GH37 (2): QOM24_23870 [WKE09015.1]; QOM24_14845 [WKE07372.1]
GH43 (1): QOM24_05000 [WKE10150.1]
GH65 (1): QOM24_14040 [WKE07220.1]
GH73 (2): QOM24_00805 [WKE09384.1]; QOM24_14680 (TssI) [WKE07339.1]
GH77 (1): QOM24_23395 (MalQ) [WKE08927.1]
GH102 (1): QOM24_20080 (MltA) [WKE08335.1]
GH103 (1): QOM24_19500 (MltB) [WKE08226.1]
GH186 (2): QOM24_09720 (MdoG) [WKE11002.1]; QOM24_12750 [WKE06980.1]
GHnc (8): QOM24_01995 [WKE09592.1]; QOM24_01950 [WKE09586.1]; QOM24_26685 [WKE11958.1]; QOM24_02810 [WKE09739.1]; QOM24_25920 [WKE11822.1]; QOM24_00130 [WKE09256.1]; QOM24_17470 [WKE07863.1]; QOM24_10290 (YceG) [WKE11113.1]
GT2 (12): QOM24_23955 (BcsA) [WKE09029.1]; QOM24_09725 (MdoH) [WKE11003.1]; QOM24_00560 [WKE09338.1]; QOM24_23610 (ArnC) [WKE11735.1]; QOM24_00590 [WKE09344.1]; QOM24_00550 [WKE09336.1]; QOM24_13220 [WKE07065.1]; QOM24_23535 [WKE08953.1]; QOM24_16365 (WcaA) [WKE07648.1]; QOM24_16240 [WKE07625.1]; QOM24_20960 (PgaC) [WKE08477.1]; QOM24_16345 (WcaE) [WKE07645.1]
GT4 (4): QOM24_00570 [WKE09340.1]; QOM24_00565 [WKE09339.1]; QOM24_16320 (WcaI) [WKE07640.1]; QOM24_16290 (WcaL) [WKE07634.1]
GT5 (2): QOM24_23435 (GlgA) [WKE11733.1]; QOM24_25855 (GlgA) [WKE11811.1]
GT8 (1): QOM24_04160 [WKE09992.1]
GT9 (6): QOM24_00630 [WKE09352.1]; QOM24_00605 (RfaF) [WKE09347.1]; QOM24_00575 (RfaQ) [WKE09341.1]; QOM24_00600 (RfaC) [WKE09346.1]; QOM24_13420 [WKE07104.1]; QOM24_13830 [WKE07182.1]
GT19 (1): QOM24_05330 (LpxB) [WKE10211.1]
GT20 (1): QOM24_15420 (OtsA) [WKE07484.1]
GT26 (1): QOM24_24285 (WecG) [WKE09077.1]
GT28 (1): QOM24_04900 (MurG) [WKE10130.1]
GT30 (1): QOM24_00555 (WaaA) [WKE09337.1]
GT35 (3): QOM24_25850 (GlgP) [WKE11810.1]; QOM24_23400 (MalP) [WKE08928.1]; QOM24_23430 (GlgP) [WKE08934.1]
GT51 (4): QOM24_05165 (MrcB) [WKE10180.1]; QOM24_18350 (PbpC) [WKE08020.1]; QOM24_22460 (MtgA) [WKE08755.1]; QOM24_23300 (MrcA) [WKE08909.1]
GT56 (1): QOM24_24295 [WKE09079.1]
GT83 (1): QOM24_23595 (ArnT) [WKE08965.1]
GT85 (1): QOM24_13775 [WKE07172.1]
GT119 (2): QOM24_07430 (MrdB) [WKE10587.1]; QOM24_04895 (FtsW) [WKE10129.1]
GT120 (1): QOM24_24290 (WzyE) [WKE09078.1]
GT121 (1): QOM24_04165 [WKE09993.1]
GT129 (1): QOM24_16255 [WKE07628.1]
GTnc (2): QOM24_16250 [WKE07627.1]; QOM24_16355 (WcaC) [WKE07646.1]
CE4 (1): QOM24_09395 (PuuE) [WKE11615.1]
CE4+GH153 (1): QOM24_20955 (PgaB) [WKE08476.1]
CE8 (1): QOM24_07935 [WKE10668.1]
CE9 (2): QOM24_07580 (NagA) [WKE10608.1]; QOM24_22125 (NagA) [WKE08694.1]
CE11 (1): QOM24_04930 (LpxC) [WKE10136.1]
CEnc (1): QOM24_10780 (ChbG) [WKE11205.1]
CBM34+GH13 (1): QOM24_05945 (MalZ) [WKE10318.1]
CBM48+GH13 (5): QOM24_25865 (GlgB) [WKE11813.1]; QOM24_13160 (TreZ) [WKE07053.1]; QOM24_20755 (GlgB) [WKE08451.1]; QOM24_23445 (GlgX) [WKE08936.1]; QOM24_13150 (GlgX) [WKE07051.1]
CBM50 (3): QOM24_15200 (MepM) [WKE07440.1]; QOM24_20330 (ActS) [WKE08377.1]; QOM24_19840 (NlpD) [WKE08289.1]
CBMnc+GH13 (1): QOM24_23450 (GlgB) [WKE08937.1]